# Herpes simplex virus 1 infection - Anoplopoma fimbria (sablefish)
KEGG pathway afb05168
Organism: Anoplopoma fimbria (sablefish) (Eukaryotes > Animals > Fishes > other Teleostei)
Projected from a reference pathway through KEGG orthologs, so not all of it need apply to this organism.
Class: Human Diseases > Infectious disease: viral

Herpes simplex virus 1(HSV-1) is a common human pathogen, which initially infects orofacial mucosal surfaces. The virus replicates in epithelial cells at these sites, causing clinically overt disease characterized by vesicular lesions. HSV-1 then penetrates to the nervous system and establishes latency in sensory neurons. Throughout the lifetime of the host, HSV-1 may reactivate from its latent state and reinitiate a lytic infection cycle. HSV-1 has developed various mechanisms to escape its host innate immune responses and increased its capacity to replicate and to persist. ICP34.5, ICP0, ICP27, Us11 and Vhs (UL41) are the proteins involved in viral interference.

Interactions and regulation (reference wiring, genes placed by orthology)
- tnfb activates 129099956 [TNFRSF14] group (129099956 [TNFRSF14], 129099957 [TNFRSF14], 129115061 [TNFRSF14], 129116108 [TNFRSF14], 129116109 [TNFRSF14], 129116116 [TNFRSF14], 129116117 [TNFRSF14]).
- 129099956 [TNFRSF14] group activates traf2b/traf5/129101424 [TRAF2].
- traf2b/traf5/129101424 [TRAF2] acts indirectly on ikbkb group (ikbkb, ikbkg, 129091327 [IKBKA], 129092009 [IKBKA]) (phosphorylation).
- ikbkb group activates nfkbiab/129107007 [NFKBIA] by phosphorylation.
- tnfsf14a/129096309 [TNFSF14] activates 129099956 [TNFRSF14] group.
- The complex of itga5/129105437 [ITGA5] + itgb3b/129098443 [ITGB3] activates src/129105318 [SRC].
- src/129105318 [SRC] activates syk.
- syk activates card9.
- card9 activates irf3.
- tlr18/129095397 [TLR2]/129093095 [TLR2] activates myd88.
- myd88 activates the complex of irak4 + irak1 + traf6.
- The complex of irak4 + irak1 + traf6 activates 129091327 [IKBKA]/129092009 [IKBKA] and the complex of tab1/tab2 + map3k7/129103542 [MAP3K7].
- The complex of tab1/tab2 + map3k7/129103542 [MAP3K7] activates ikbkb group.
- 129091327 [IKBKA]/129092009 [IKBKA] activates irf7.
- irf7 induces expression of ifnphi1 group (ifnphi1, 129091508 [IFNA], 129091523 [IFNA], 129091525 [IFNA], 129091528 [IFNA], 129091532 [IFNA]).
- nfkb1/rela induces expression of birc2, nfkb1 and rela.
- 129095872 [C3]/129116349 [C3]/129116350 [C3] binds c5 and 129115687 [CFP].
- tlr3 activates ticam1.
- ticam1 activates the complex of irak4 + irak1 + traf6.
- nfkb1/rela induces expression of 129100909 [IL1B]/129100910 [IL1B]/129115985 [IL1B], tnfa and il12a group (il12a, il12ba, il12b2, il12bb, 129089316 [IL12A]).
- ifih1 activates mavs.
- mavs activates the complex of irak4 + irak1 + traf6 and traf3.
- traf3 activates the complex of ikbke + tbk1.
- The complex of ikbke + tbk1 activates irf3/irf7 by phosphorylation.
- irf3/irf7 induces expression of ifnphi1 group.
- cgasa/129097087 [CGAS] activates Cyclic GMP-AMP.
- Cyclic GMP-AMP activates sting1.
- sting1 binds tbk1.
- tbk1 activates irf3/irf7.
- eif2ak1 group (eif2ak1, eif2ak2, eif2ak3, eif2ak4, 129092306 [EIF2AK2], 129092307 [EIF2AK2]) activates eif2s1b by phosphorylation.
- ppp1cc group (ppp1cc, ppp1caa, 129090950 [PPP1C], 129106905 [PPP1C], 129102995 [PPP1C], 129093233 [PPP1C]) inhibits eif2s1b by dephosphorylation.
- ifnphi1 group activates 129104331 [IFNAR2].
- 129104331 [IFNAR2] binds jak1/tyk2.
- jak1/tyk2 activates stat1a/stat2/129104815 [STAT1] by phosphorylation.
- stat1a/stat2/129104815 [STAT1] induces expression of eif2ak1 group.
- ifngr1l binds jak1/jak2b/jak2a.
- jak1/jak2b/jak2a activates stat1a/129104815 [STAT1] by phosphorylation.
- stat1a/129104815 [STAT1] induces expression of eif2ak1 group.
- socs3b/socs3a inhibits jak1/tyk2.
- irf9 binds stat1a/stat2/129104815 [STAT1].
- The complex of tap1/tap2t/tap2a + tapbp.1 binds the complex of pdia3/129096871 [PDIA3] + calr3b/calr/129089039 [CALR].
- The complex of pdia3/129096871 [PDIA3] + calr3b/calr/129089039 [CALR] binds 129096886 [MHC1] group (129096886 [MHC1], 129096897 [MHC1], 129096898 [MHC1], 129096899 [MHC1], 129096901 [MHC1], 129096902 [MHC1], 129096977 [MHC1], 129097327 [MHC1], 129097328 [MHC1], 129116783 [MHC1], 129116835 [MHC1]).
- 129096886 [MHC1] group binds 129112361 [B2M]/129112391 [B2M].
- 129089845 [CD74] binds 129105569 [MHC2] group (129105569 [MHC2], 129110247 [MHC2], 129105972 [MHC2], 129116874 [MHC2], 129116877 [MHC2], 129093689 [MHC2], 129109359 [MHC2], 129109360 [MHC2], 129109390 [MHC2]).
- srpk1a/srpk1b activates srsf1a group (srsf1a, srsf2a, srsf2b, srsf3a, srsf3b, srsf5b, srsf4, srsf5a, srsf7a, srsf9, 129113037 [SRSF1], 129100344 [SRSF4_5_6]) by phosphorylation.
- srsf1a group has lost its interaction with nxf1a.
- pik3cd group (pik3cd, pik3cb, pik3r3b, pik3r2, pik3r1, 129115605 [PIK3CA_B_D], zgc:158659, 129094279 [PIK3CA_B_D], 129094609 [PIK3R1_2_3], 129101175 [PIK3R1_2_3], 129112007 [PIK3R1_2_3]) activates Phosphatidylinositol-3,4,5-trisphosphate.
- Phosphatidylinositol-3,4,5-trisphosphate activates akt2 group (akt2, akt3b, akt3a, akt1, 129115847 [AKT], 129116975 [AKT]).
- akt2 group inhibits the complex of tsc1b/129101167 [TSC1] + tsc2.
- The complex of tsc1b/129101167 [TSC1] + tsc2 inhibits rhebl1/rheb.
- rhebl1/rheb activates mtor.
- mtor inhibits 129101212 [EIF4EBP1]/129102552 [EIF4EBP1].
- faslg/cd40lg/129110212 [TNFSF6] activates fas.
- fas activates fadd.
- fadd activates casp10 group (casp10, 129088904 [CASP8], 129088905 [CASP8], 129088906 [CASP8]).
- casp10 group activates 129089954 [CASP3]/129095256 [CASP3] and bida.
- bida activates zgc:153993/129098058 [BAX]/129098304 [BAX].
- zgc:153993/129098058 [BAX]/129098304 [BAX] activates 129092227 [CYC]/129097450 [CYC]/129104567 [CYC].
- 129092227 [CYC]/129097450 [CYC]/129104567 [CYC] activates casp9.
- casp9 activates 129089954 [CASP3]/129095256 [CASP3].
- tnfa activates tnfrsf1a/si:ch211-112c15.8.
- tnfrsf1a/si:ch211-112c15.8 indirectly activates tradd.
- tradd activates fadd.
- badb inhibits bcl2b and bcl2l1/129105950 [BCL2L1].
- apaf1 activates casp9.

Genes
- tnfb (129109266): tumor necrosis factor b (TNF superfamily, member 2) [K05468]
- 129096309: tumor necrosis factor ligand superfamily member 14-like [K05477]
- tnfsf14a (129098887): tumor necrosis factor ligand superfamily member 14 [K05477]
- 129099956: tumor necrosis factor receptor superfamily member 14-like [K05152]
- 129099957: tumor necrosis factor receptor superfamily member 14-like isoform X1 [K05152]
- 129115061: tumor necrosis factor receptor superfamily member 14-like [K05152]
- 129116108: tumor necrosis factor receptor superfamily member 14-like [K05152]
- 129116109: tumor necrosis factor receptor superfamily member 14-like isoform X1 [K05152]
- 129116116: tumor necrosis factor receptor superfamily member 14-like [K05152]
- 129116117: tumor necrosis factor receptor superfamily member 14-like isoform X1 [K05152]
- 129101424: LOW QUALITY PROTEIN: TNF receptor-associated factor 2-like [K03173; EC 2.3.2.27]
- traf2b (129102855): TNF receptor-associated factor 2 [K03173; EC 2.3.2.27]
- traf5 (129095574): TNF receptor-associated factor 5 [K09849]
- ikbkb (129101396): inhibitor of nuclear factor kappa-B kinase subunit beta [K07209; EC 2.7.11.10]
- 129091327: inhibitor of nuclear factor kappa-B kinase subunit alpha-like isoform X1 [K04467; EC 2.7.11.10]
- 129092009: inhibitor of nuclear factor kappa-B kinase subunit alpha-like isoform X1 [K04467; EC 2.7.11.10]
- ikbkg (129100170): NF-kappa-B essential modulator isoform X1 [K07210]
- 129107007: NF-kappa-B inhibitor alpha-like [K04734]
- nfkbiab (129103149): nuclear factor of kappa light polypeptide gene enhancer in B-cells inhibitor, alpha b [K04734]
- nfkb1 (129089970): nuclear factor NF-kappa-B p105 subunit [K02580]
- rela (129093238): transcription factor p65 isoform X1 [K04735]
- birc2 (129113780): baculoviral IAP repeat-containing protein 2 [K16060]
- nectin1b (129094355): LOW QUALITY PROTEIN: nectin cell adhesion molecule 1b [K06081]
- si:ch211-141e20.2 (129105058): nectin-3-like protein isoform X1 [K06081]
- nectin1a (129113938): nectin cell adhesion molecule 1a [K06081]
- 129109531: poliovirus receptor-related protein 2 [K06531]
- ptpn11b (129100406): tyrosine-protein phosphatase non-receptor type 11b isoform X1 [K07293; EC 3.1.3.48]
- ptpn11a (129102254): tyrosine-protein phosphatase non-receptor type 11 isoform X1 [K07293; EC 3.1.3.48]
- 129105437: integrin alpha-5-like [K06484]
- itga5 (129100280): LOW QUALITY PROTEIN: integrin alpha-5 [K06484]
- itgb3b (129091085): integrin beta-3b [K06493]
- 129098443: integrin beta-3-like [K06493]
- src (129099351): proto-oncogene tyrosine-protein kinase Src [K05704; EC 2.7.10.2]
- 129105318: proto-oncogene tyrosine-protein kinase Src-like isoform X1 [K05704; EC 2.7.10.2]
- syk (129102340): tyrosine-protein kinase SYK [K05855; EC 2.7.10.2]
- card9 (129101453): caspase recruitment domain-containing protein 9 [K12794]
- irf3 (129091070): interferon regulatory factor 3 [K05411]
- tp53 (129093061): cellular tumor antigen p53 [K04451]
- 129095872: complement C3-like [K03990]
- 129116349: LOW QUALITY PROTEIN: complement C3-like [K03990]
- 129116350: complement C3-like [K03990]
- c5 (129101870): LOW QUALITY PROTEIN: complement C5 [K03994]
- 129115687: LOW QUALITY PROTEIN: properdin-like [K15412]
- 129095397: toll-like receptor 2 [K10159]
- 129093095: LOW QUALITY PROTEIN: toll-like receptor 2 [K10159]
- tlr18 (129109086): toll-like receptor 18 [K10159]
- myd88 (129110486): myeloid differentiation primary response protein MyD88 [K04729]
- irf7 (129107827): interferon regulatory factor 7 isoform X1 [K09447]
- tlr3 (129095929): toll-like receptor 3 [K05401]
- ticam1 (129088914): TIR domain-containing adapter molecule 1 [K05842]
- irak4 (129107767): interleukin-1 receptor-associated kinase 4 isoform X1 [K04733; EC 2.7.11.1]
- irak1 (129088922): LOW QUALITY PROTEIN: interleukin-1 receptor-associated kinase 1 [K04730; EC 2.7.11.1]
- traf6 (129101016): TNF receptor-associated factor 6 [K03175; EC 2.3.2.27]
- map3k7 (129106910): mitogen-activated protein kinase kinase kinase 7 isoform X1 [K04427; EC 2.7.11.25]
- 129103542: mitogen-activated protein kinase kinase kinase 7-like [K04427; EC 2.7.11.25]
- tab1 (129095614): LOW QUALITY PROTEIN: TGF-beta-activated kinase 1 and MAP3K7-binding protein 1 [K04403]
- tab2 (129107031): TGF-beta-activated kinase 1 and MAP3K7-binding protein 2 isoform X1 [K04404]
- 129100909: interleukin-1 beta-like [K04519]
- 129100910: interleukin-1 beta-like [K04519]
- 129115985: interleukin-1 beta-like [K04519]
- tnfa (129097347): tumor necrosis factor a (TNF superfamily, member 2) [K03156]
- 129089316: interleukin-12 subunit alpha-like [K05406]
- il12a (129096969): interleukin-12 subunit alpha [K05406]
- il12ba (129090530): interleukin 12Ba [K05425]
- il12b2 (129100825): interleukin-12 subunit beta [K05425]
- il12bb (129113850): interleukin-12 subunit beta [K05425]
- ifih1 (129104388): interferon-induced helicase C domain-containing protein 1 isoform X1 [K12647; EC 5.6.2.6]
- mavs (129103431): mitochondrial antiviral-signaling protein isoform X1 [K12648]
- traf3 (129103095): TNF receptor-associated factor 3 [K03174]
- ikbke (129105674): inhibitor of nuclear factor kappa-B kinase subunit epsilon [K07211; EC 2.7.11.10]
- tbk1 (129112705): serine/threonine-protein kinase TBK1 [K05410; EC 2.7.11.10]
- 129091508: interferon a3-like [K05414]
- 129091523: interferon a3-like [K05414]
- 129091525: interferon a3-like [K05414]
- 129091528: interferon a3-like [K05414]
- 129091532: interferon a3-like [K05414]
- ifnphi1 (129098191): interferon phi 1 [K05414]
- 129097087: cyclic GMP-AMP synthase [K17834; EC 2.7.7.86]
- cgasa (129092545): cyclic GMP-AMP synthase [K17834; EC 2.7.7.86]
- sting1 (129089690): stimulator of interferon genes protein [K12654]
- ppp1cc (129100702): serine/threonine-protein phosphatase PP1-gamma catalytic subunit A [K06269; EC 3.1.3.16]
- 129090950: serine/threonine-protein phosphatase alpha-2 isoform-like [K06269; EC 3.1.3.16]
- 129106905: serine/threonine-protein phosphatase PP1-beta catalytic subunit-like [K06269; EC 3.1.3.16]
- 129102995: serine/threonine-protein phosphatase PP1-beta catalytic subunit-like [K06269; EC 3.1.3.16]
- ppp1caa (129097879): protein phosphatase 1, catalytic subunit, alpha isozyme a [K06269; EC 3.1.3.16]
- 129093233: serine/threonine-protein phosphatase PP1-beta catalytic subunit [K06269; EC 3.1.3.16]
- eif2ak1 (129091243): eukaryotic translation initiation factor 2-alpha kinase 1 isoform X1 [K16194; EC 2.7.11.1]
- eif2ak2 (129092304): interferon-induced, double-stranded RNA-activated protein kinase [K16195; EC 2.7.11.1]
- 129092306: interferon-induced, double-stranded RNA-activated protein kinase-like [K16195; EC 2.7.11.1]
- 129092307: interferon-induced, double-stranded RNA-activated protein kinase-like [K16195; EC 2.7.11.1]
- eif2ak3 (129103062): LOW QUALITY PROTEIN: eukaryotic translation initiation factor 2-alpha kinase 3 [K08860; EC 2.7.11.1]
- eif2ak4 (129102997): eIF-2-alpha kinase GCN2 [K16196; EC 2.7.11.1]
- eif2s1b (129107079): eukaryotic translation initiation factor 2 subunit 1b [K03237]
- eif2b1 (129102266): translation initiation factor eIF-2B subunit alpha isoform X1 [K03239]
- eif2b2 (129107325): translation initiation factor eIF-2B subunit beta [K03754]
- eif2b3 (129114441): translation initiation factor eIF-2B subunit gamma [K03241]
- eif2b4 (129107202): translation initiation factor eIF-2B subunit delta isoform X1 [K03680]
- eif2b5 (129113571): translation initiation factor eIF-2B subunit epsilon [K03240]
- hcfc1a (129106458): host cell factor 1a [K14966]
- hcfc2 (129112678): host cell factor 2 [K27390]
- pou2f2b (129109515): LOW QUALITY PROTEIN: POU domain, class 2, transcription factor 2 [K09364]
- pou2f3 (129113067): POU domain, class 2, transcription factor 3 [K09364]
- pou2f2a (129097601): LOW QUALITY PROTEIN: POU domain, class 2, transcription factor 1 [K09364]
- pou2f1b (129104590): POU domain, class 2, transcription factor 1b [K09364]
- 129104331: interferon alpha/beta receptor 2-like [K05131]
- socs3b (129091078): LOW QUALITY PROTEIN: suppressor of cytokine signaling 3b [K04696]
- socs3a (129098418): suppressor of cytokine signaling 3a [K04696]
- jak1 (129094115): LOW QUALITY PROTEIN: tyrosine-protein kinase JAK1 [K11217; EC 2.7.10.2]
- tyk2 (129097988): non-receptor tyrosine-protein kinase TYK2 isoform X1 [K11219; EC 2.7.10.2]
- 129104815: signal transducer and activator of transcription 1-alpha/beta-like [K11220]
- stat1a (129111532): signal transducer and activator of transcription 1a [K11220]
- stat2 (129106335): signal transducer and activator of transcription 2 [K11221]
- irf9 (129110560): interferon regulatory factor 9 isoform X1 [K04693]
- 129089293: zinc finger protein 345-like [K09228]
- 129109718: zinc finger protein 184-like isoform X1 [K09228]
- 129109927: zinc finger protein 436 [K09228]
- im:7147486 (129110104): zinc finger protein Xfin [K09228]
- si:dkeyp-84f3.5 (129110117): zinc finger protein 184 [K09228]
- 129100696: zinc finger and SCAN domain-containing protein 2-like [K09228]
- 129100697: zinc finger protein OZF-like [K09228]
- 129100703: gastrula zinc finger protein XlCGF57.1-like [K09228]
- 129100709: zinc finger protein OZF-like [K09228]
- 129110895: zinc finger protein 497-like [K09228]
- 129095839: zinc finger protein 271-like [K09228]
- 129091191: zinc finger protein 569-like [K09228]
- 129091216: zinc finger protein 300-like [K09228]
- 129091443: zinc finger protein 135-like [K09228]
- 129091457: zinc finger protein 16-like isoform X1 [K09228]
- 129101180: zinc finger protein OZF-like [K09228]
- 129101492: zinc finger protein 883-like [K09228]
- 129101494: zinc finger protein 93-like [K09228]
- 129101495: zinc finger protein 699-like [K09228]
- 129101496: zinc finger protein 625-like [K09228]
- 129112514: zinc finger protein 184-like isoform X1 [K09228]
- 129112545: zinc finger protein 11-like [K09228]
- 129101731: zinc finger protein OZF-like [K09228]
- 129101732: zinc finger protein with KRAB and SCAN domains 8-like [K09228]
- 129101733: zinc finger protein OZF-like [K09228]
- 129101734: LOW QUALITY PROTEIN: zinc finger protein OZF-like [K09228]
- 129101736: zinc finger protein OZF-like [K09228]
- 129101737: LOW QUALITY PROTEIN: zinc finger protein OZF-like [K09228]
- 129101739: zinc finger protein 287-like [K09228]
- 129112669: zinc finger protein 184-like [K09228]
- 129091909: zinc finger protein 253-like [K09228]
- 129096851: zinc finger protein ZFP2-like [K09228]
- 129096861: gastrula zinc finger protein XlCGF57.1-like [K09228]
- 129096867: gastrula zinc finger protein XlCGF57.1-like [K09228]
- 129096876: gastrula zinc finger protein XlCGF57.1-like [K09228]
- 129096879: zinc finger protein 771-like [K09228]
- 129096880: zinc finger protein 260-like [K09228]
- 129096885: zinc finger protein 32-like isoform X1 [K09228]
- 129096889: zinc finger protein 32-like [K09228]
- 129096892: LOW QUALITY PROTEIN: zinc finger protein 629-like [K09228]
- 129096894: LOW QUALITY PROTEIN: zinc finger protein 177-like [K09228]
- 129096895: LOW QUALITY PROTEIN: zinc finger protein 180-like [K09228]
- 129096903: LOW QUALITY PROTEIN: zinc finger and SCAN domain-containing protein 5C-like [K09228]
- 129096906: LOW QUALITY PROTEIN: zinc finger protein 79-like [K09228]
- 129097001: zinc finger protein 26-like [K09228]
- 129097004: zinc finger protein 62 homolog [K09228]
- 129102635: endothelial zinc finger protein induced by tumor necrosis factor alpha-like isoform X1 [K09228]
- 129097645: zinc finger protein 675-like [K09228]
- 129107832: zinc finger protein 554-like [K09228]
- 129107834: gastrula zinc finger protein XlCGF57.1-like [K09228]
- 129115147: zinc finger and SCAN domain-containing protein 2-like [K09228]
- 129092602: zinc finger protein 569-like [K09228]
- 129097732: zinc finger protein 135-like [K09228]
- 129116616: zinc finger protein 572-like [K09228]
- 129093262: oocyte zinc finger protein XlCOF6-like isoform X1 [K09228]
- 129098287: gastrula zinc finger protein XlCGF26.1-like [K09228]
- 129093808: zinc finger protein 436-like [K09228]
- 129098600: zinc finger protein with KRAB and SCAN domains 8-like isoform X1 [K09228]
- 129108635: zinc finger protein 572-like [K09228]
- 129108902: zinc finger protein 3-like [K09228]
- 129088886: zinc finger protein 665-like [K09228]
- 129088912: oocyte zinc finger protein XlCOF6-like [K09228]
- 129088979: zinc finger protein 420-like isoform X1 [K09228]
- zgc:171422 (129088990): zinc finger protein ZFMSA12A isoform X1 [K09228]
- 129095854: zinc finger protein 250-like [K09228]
- 129096066: zinc finger protein 239-like [K09228]
- 129097648: zinc finger protein 850-like [K09228]
- 129112645: zinc finger protein 345-like isoform X1 [K09228]
- ifngr1l (129092158): interferon gamma receptor 1-like [K05132]
- jak2b (129100838): tyrosine-protein kinase JAK2 [K04447; EC 2.7.10.2]
- jak2a (129101993): tyrosine-protein kinase JAK2a [K04447; EC 2.7.10.2]
- daxx (129097589): death domain-associated protein 6 [K02308]
- tap1 (129109229): antigen peptide transporter 1 [K05653; EC 7.4.2.14]
- tap2t (129091428): antigen peptide transporter 2 [K05654; EC 7.4.2.14]
- tap2a (129097299): antigen peptide transporter 2a [K05654; EC 7.4.2.14]
- tapbp.1 (129097128): TAP binding protein (tapasin), tandem duplicate 1 [K08058]
- 129096871: protein disulfide-isomerase A3-like isoform X1 [K08056; EC 5.3.4.1]
- pdia3 (129108640): protein disulfide-isomerase A3 [K08056; EC 5.3.4.1]
- 129089039: LOW QUALITY PROTEIN: calreticulin-like [K08057]
- calr3b (129111966): calreticulin 3b [K08057]
- calr (129094284): calreticulin [K08057]
- 129096886: H-2 class I histocompatibility antigen, Q10 alpha chain-like isoform X1 [K06751]
- 129096897: major histocompatibility complex class I-related gene protein-like [K06751]
- 129096898: major histocompatibility complex class I-related gene protein-like isoform X1 [K06751]
- 129096899: major histocompatibility complex class I-related gene protein-like isoform X1 [K06751]
- 129096901: major histocompatibility complex class I-related gene protein-like [K06751]
- 129096902: major histocompatibility complex class I-related gene protein-like [K06751]
- 129096977: major histocompatibility complex class I-related gene protein-like [K06751]
- 129097327: LOW QUALITY PROTEIN: H-2 class I histocompatibility antigen, Q9 alpha chain-like [K06751]
- 129097328: major histocompatibility complex class I-related gene protein-like [K06751]
- 129116783: major histocompatibility complex class I-related gene protein-like [K06751]
- 129116835: LOW QUALITY PROTEIN: major histocompatibility complex class I-related gene protein-like [K06751]
- 129112361: beta-2-microglobulin-like [K08055]
- 129112391: beta-2-microglobulin-like [K08055]
- 129105569: boLa class II histocompatibility antigen, DQB*0101 beta chain-like isoform X1 [K06752]
- 129110247: H-2 class II histocompatibility antigen, A-U alpha chain-like [K06752]
- 129105972: H-2 class II histocompatibility antigen, A-Q alpha chain-like [K06752]
- 129116874: H-2 class II histocompatibility antigen, E-S beta chain-like [K06752]
- 129116877: H-2 class II histocompatibility antigen, A-U alpha chain-like [K06752]
- 129093689: rano class II histocompatibility antigen, B alpha chain-like [K06752]
- 129109359: H-2 class II histocompatibility antigen, A-U alpha chain-like [K06752]
- 129109360: HLA class II histocompatibility antigen, DR beta 5 chain-like [K06752]
- 129109390: DLA class II histocompatibility antigen, DR-1 beta chain-like [K06752]
- 129089845: H-2 class II histocompatibility antigen gamma chain-like [K06505]
- pik3cd (129099623): phosphatidylinositol 4,5-bisphosphate 3-kinase catalytic subunit delta isoform [K00922; EC 2.7.1.153]
- pik3cb (129090356): phosphatidylinositol 4,5-bisphosphate 3-kinase catalytic subunit beta isoform [K00922; EC 2.7.1.153]
- 129115605: phosphatidylinositol 4,5-bisphosphate 3-kinase catalytic subunit alpha isoform [K00922; EC 2.7.1.153]
- zgc:158659 (129093032): phosphatidylinositol 4,5-bisphosphate 3-kinase catalytic subunit alpha isoform [K00922; EC 2.7.1.153]
- 129094279: phosphatidylinositol 4,5-bisphosphate 3-kinase catalytic subunit alpha isoform-like [K00922; EC 2.7.1.153]
- pik3r3b (129094332): phosphoinositide-3-kinase, regulatory subunit 3b (gamma) [K02649]
- 129094609: phosphatidylinositol 3-kinase regulatory subunit gamma-like [K02649]
- pik3r2 (129110782): phosphatidylinositol 3-kinase regulatory subunit beta [K02649]
- 129101175: phosphatidylinositol 3-kinase regulatory subunit alpha-like [K02649]
- 129112007: phosphatidylinositol 3-kinase regulatory subunit gamma-like isoform X1 [K02649]
- pik3r1 (129102021): phosphatidylinositol 3-kinase regulatory subunit alpha isoform X1 [K02649]
- akt2 (129105750): RAC-beta serine/threonine-protein kinase [K04456; EC 2.7.11.1]
- akt3b (129096351): RAC-gamma serine/threonine-protein kinase [K04456; EC 2.7.11.1]
- akt3a (129091996): RAC-gamma serine/threonine-protein kinase [K04456; EC 2.7.11.1]
- akt1 (129103636): RAC-alpha serine/threonine-protein kinase [K04456; EC 2.7.11.1]
- 129115847: RAC-beta serine/threonine-protein kinase-like [K04456; EC 2.7.11.1]
- 129116975: RAC-beta serine/threonine-protein kinase-like isoform X1 [K04456; EC 2.7.11.1]
- 129101167: LOW QUALITY PROTEIN: hamartin-like [K07206]
- tsc1b (129102195): TSC complex subunit 1b isoform X1 [K07206]
- tsc2 (129095966): tuberin isoform X1 [K07207]
- rhebl1 (129105603): ras homolog, mTORC1 binding like 1 [K07208]
- rheb (129088911): GTP-binding protein Rheb [K07208]
- mtor (129099278): serine/threonine-protein kinase mTOR isoform X1 [K07203; EC 2.7.11.1]
- 129101212: eukaryotic translation initiation factor 4E-binding protein 1-like [K07205]
- 129102552: eukaryotic translation initiation factor 4E-binding protein 2-like [K07205]
- srpk1a (129099802): SRSF protein kinase 1a isoform X1 [K15409; EC 2.7.11.1]
- srpk1b (129105380): SRSF protein kinase 1b isoform X1 [K15409; EC 2.7.11.1]
- srsf1a (129111166): serine/arginine-rich splicing factor 1A [K12890]
- 129113037: serine/arginine-rich splicing factor 1B-like [K12890]
- srsf2a (129090939): LOW QUALITY PROTEIN: serine and arginine rich splicing factor 2a [K12891]
- srsf2b (129098748): serine/arginine-rich splicing factor 2b isoform X1 [K12891]
- srsf3a (129105341): serine/arginine-rich splicing factor 3a isoform X1 [K12892]
- srsf3b (129105566): serine/arginine-rich splicing factor 3b [K12892]
- 129100344: serine/arginine-rich splicing factor 6-like isoform X1 [K12893]
- srsf5b (129106744): serine and arginine rich splicing factor 5b isoform X1 [K12893]
- srsf4 (129097351): serine/arginine-rich splicing factor 4 [K12893]
- srsf5a (129103179): LOW QUALITY PROTEIN: serine and arginine rich splicing factor 5a [K12893]
- srsf7a (129111923): serine and arginine rich splicing factor 7a [K12896]
- srsf9 (129102311): serine/arginine-rich splicing factor 9 [K21123]
- nxf1a (129090227): nuclear RNA export factor 1 isoform X1 [K14284]
- 129095987: THO complex subunit 4-like [K12881]
- alyref (129098542): LOW QUALITY PROTEIN: THO complex subunit 4 [K12881]
- 129110212: tumor necrosis factor ligand superfamily member 6-like [K04389]
- faslg (129094969): tumor necrosis factor ligand superfamily member 6 [K04389]
- cd40lg (129090345): CD40 ligand [K04389]
- fas (129092378): tumor necrosis factor receptor superfamily member 6 [K04390]
- si:ch211-112c15.8 (129099422): LOW QUALITY PROTEIN: tumor necrosis factor receptor superfamily member 1A [K03158]
- tnfrsf1a (129109549): tumor necrosis factor receptor superfamily member 1A isoform X1 [K03158]
- tradd (129105866): LOW QUALITY PROTEIN: tumor necrosis factor receptor type 1-associated DEATH domain protein [K03171]
- fadd (129099702): protein FADD [K02373]
- casp10 (129104346): caspase-8 isoform X1 [K04398; EC 3.4.22.61]
- 129088904: caspase-8-like isoform X1 [K04398; EC 3.4.22.61]
- 129088905: caspase-8-like [K04398; EC 3.4.22.61]
- 129088906: caspase-8-like [K04398; EC 3.4.22.61]
- bida (129108685): BH3 interacting domain death agonist [K04726]
- zgc:153993 (129102887): apoptosis regulator BAX [K02159]
- 129098058: apoptosis regulator BAX-like [K02159]
- 129098304: apoptosis regulator BAX-like [K02159]
- badb (129093541): BCL2 associated agonist of cell death b [K02158]
- bcl2b (129117031): LOW QUALITY PROTEIN: apoptosis regulator Bcl-2 [K02161]
- bcl2l1 (129100373): bcl-2-like protein 1 [K04570]
- 129105950: bcl-2-like protein 1 [K04570]
- 129092227: cytochrome c [K08738]
- 129097450: cytochrome c [K08738]
- 129104567: cytochrome c [K08738]
- apaf1 (129112780): apoptotic protease-activating factor 1 isoform X1 [K02084]
- casp9 (129099432): caspase-9 [K04399; EC 3.4.22.62]
- 129089954: caspase-3-like [K02187; EC 3.4.22.56]
- 129095256: caspase-3-like [K02187; EC 3.4.22.56]

Compounds on the reference map, across all species
Phosphatidylinositol-3,4,5-trisphosphate; Cyclic GMP-AMP; 2-5A

Related pathways
- Spliceosome; Proteasome; p53 signaling pathway; Apoptosis; Toll-like receptor signaling pathway; RIG-I-like receptor signaling pathway
